Methylglyoxal degradation in Sorghum bicolor

Class: Secondary metabolite metabolism. Proteins placed by automatic annotation (unreviewed entries).

Sub-pathway: (R)-lactate from methylglyoxal
Step 1 of 2: lactoylglutathione lyase (EC 4.4.1.5). Genes: SORBI_3004G127600 (C5Y039), SORBI_3009G085200 (C5YV65), SORBI_3007G069000 (A0A1B6PG37), SORBI_3007G069200 (A0A1B6PG41), SORBI_3006G029800 (A0A1B6PJQ8)
  (R)-S-lactoylglutathione = methylglyoxal + glutathione [RHEA:19069]
